Longevity regulating pathway - multiple species - Euwallacea similis
KEGG pathway esim04213
Organism: Euwallacea similis (Eukaryotes > Animals > Insects > Coleoptera)
Derived from the reference map by orthology, which does not show that the pathway is active here.
Class: Organismal Systems > Aging

Aging is a complex process of accumulation of molecular, cellular, and organ damage, leading to loss of function and increased vulnerability to disease and death. Despite the complexity of aging, recent work has shown that dietary restriction (DR) and genetic down-regulation of nutrient-sensing pathways, namely IIS (insulin/insulin-like growth factor signalling) and TOR (target-of- rapamycin) can substantially increase healthy life span of laboratory model organisms. These nutrient signaling pathways are conserved in various organisms. In worms, flies, and mammals, DR reduces signalling through IIS/TOR pathways, deactivating the PI3K/Akt/TOR intracellular signalling cascade and consequently activating the antiaging FOXO family transcription factor(s). In yeast, the effects of DR on life- span extension are associated with reduced activities of the TOR/Sch9 and Ras/PKA pathways and require the serine-threonine kinase Rim15 and transcription factors Gis1 and Msn2/4. These transcription factors (FOXO, DAF-16, Gis1, and Msn2/4) transactivate genes involved in resistance to oxidative stress, energy metabolism, DNA damage repair, glucose metabolism, autophagy and protection of proteins by chaperones.

[Interactions and regulation (reference wiring, genes placed by orthology)]
136410862 [INS]/136412752 [INS] activates 136409722 [INSR].
136409722 [INSR] activates chico.
chico activates Pi3K92E/Pi3K21B.
Pi3K92E/Pi3K21B activates Phosphatidylinositol-3,4,5-trisphosphate.
Phosphatidylinositol-3,4,5-trisphosphate activates Akt.
Akt activates rut group (rut, Adcy2, Ac3, Adcy8, Ac13E, 136417308 [ADCY5]).
Akt inhibits foxo by phosphorylation.
Akt activates Tor/raptor by phosphorylation.
Akt indirectly activates AMPKalpha/alc.
rut group activates 3',5'-Cyclic AMP.
3',5'-Cyclic AMP activates Pka-C1/136416972 [PKA].
Pka-C1/136416972 [PKA] inhibits foxo by phosphorylation.
foxo induces expression of Sod2/136412416 [SOD2], Cat group (Cat, 136413883 [katE], 136413884 [katE], 136413885 [katE]) and Atg5.
AMPKalpha/alc inhibits Tor/raptor.
Tor/raptor activates S6k by phosphorylation.
Ras85D activates Pi3K92E/Pi3K21B.
foxo induces expression of Sod2 group (Sod2, Sod1, 136412416 [SOD2], 136418613 [SOD1], 136418661 [SOD1]) and Hsc70-2 group (Hsc70-2, Hsc70-4, l(2)efl, 136411628 [HSPA1_6_8], 136414222 [HSPA1_6_8], 136414534 [HSPA1_6_8], 136414535 [HSPA1_6_8], 136416135 [HSPA1_6_8], 136417862 [HSPA1_6_8], 136419147 [HSPA1_6_8], 136411502 [CRYAB], 136416698 [CRYAB], 136417476 [CRYAB], 136418061 [CRYAB], 136419279 [CRYAB], 136419280 [CRYAB], 136419281 [CRYAB]).
Tor/raptor inhibits Thor.
Thor induces expression of Sod2 group and Hsc70-2 group.
Sirt1 activates foxo.
HDAC1 indirectly inhibits Sirt1.
136409722 [INSR] activates Pi3K92E.
chico activates Pi3K92E.
Pi3K92E activates Phosphatidylinositol-3,4,5-trisphosphate.
S6k inhibits fkh.
fkh induces expression of Sod2/136412416 [SOD2] and Cat group.
Ras85D activates 136411906 [adenylate cyclase].
136411906 [adenylate cyclase] activates 3',5'-Cyclic AMP.

[Genes]
136410862: bombyxin A-7-like [K04526]
136412752: bombyxin B-3-like [K04526]
136409722: insulin-like receptor isoform X1 [K04527; EC 2.7.10.1]
chico (136411700): (RefSeq) insulin receptor substrate 2 isoform X1 [K16172]
Ras85D (136409161): (RefSeq) ras-like protein 1 [K07827]
Pi3K92E (136410122): (RefSeq) phosphatidylinositol 4,5-bisphosphate 3-kinase catalytic subunit delta isoform [K00922; EC 2.7.1.153]
Pi3K21B (136417182): (RefSeq) phosphatidylinositol 3-kinase regulatory subunit alpha isoform X1 [K02649]
Akt (136412811): (RefSeq) RAC serine/threonine-protein kinase [K04456; EC 2.7.11.1]
rut (136418676): (RefSeq) adenylate cyclase type 1 isoform X1 [K08041; EC 4.6.1.1]
Adcy2 (136411754): (RefSeq) adenylate cyclase type 2 isoform X1 [K08042; EC 4.6.1.1]
Ac3 (136414573): (RefSeq) adenylate cyclase type 3 [K08043; EC 4.6.1.1]
136417308: adenylate cyclase type 6 isoform X1 [K08045; EC 4.6.1.1]
Adcy8 (136412159): (RefSeq) adenylate cyclase type 8 [K08048; EC 4.6.1.1]
Ac13E (136408445): (RefSeq) adenylate cyclase type 9 [K08049; EC 4.6.1.1]
Pka-C1 (136414799): (RefSeq) cAMP-dependent protein kinase catalytic subunit 1 [K04345; EC 2.7.11.11]
136416972: cAMP-dependent protein kinase catalytic subunit beta-like [K04345; EC 2.7.11.11]
foxo (136409083): (RefSeq) forkhead box protein O isoform X1 [K09408]
136412416: superoxide dismutase [Fe]-like [K04564; EC 1.15.1.1]
Sod2 (136417187): (RefSeq) superoxide dismutase [Mn] 1, mitochondrial [K04564; EC 1.15.1.1]
136413883: catalase-like [K03781; EC 1.11.1.6]
136413884: catalase-like [K03781; EC 1.11.1.6]
136413885: catalase-like [K03781; EC 1.11.1.6]
Cat (136414229): catalase-like isoform X1 [K03781; EC 1.11.1.6]
Atg5 (136412854): (RefSeq) autophagy protein 5 [K08339]
AMPKalpha (136419593): (RefSeq) 5'-AMP-activated protein kinase catalytic subunit alpha-2 [K07198; EC 2.7.11.31]
alc (136413298): (RefSeq) 5'-AMP-activated protein kinase subunit beta-1 isoform X1 [K07199]
Tor (136417807): (RefSeq) serine/threonine-protein kinase mTor [K07203; EC 2.7.11.1]
raptor (136408275): (RefSeq) regulatory-associated protein of mTOR [K07204]
S6k (136410045): (RefSeq) ribosomal protein S6 kinase beta-2 [K04688; EC 2.7.11.1]
Sirt1 (136415361): (RefSeq) NAD-dependent protein deacetylase sirtuin-1 [K11411; EC 2.3.1.286]
Sod1 (136413251): (RefSeq) uncharacterized protein Sod1 [K04565; EC 1.15.1.1]
136418613: superoxide dismutase [Cu-Zn]-like [K04565; EC 1.15.1.1]
136418661: superoxide dismutase [Cu-Zn]-like [K04565; EC 1.15.1.1]
Thor (136408943): (RefSeq) eukaryotic translation initiation factor 4E-binding protein [K18644]
Hsc70-2 (136409080): (RefSeq) heat shock 70 kDa protein cognate 2 [K03283]
136411628: heat shock cognate 71 kDa protein-like [K03283]
136414222: major heat shock 70 kDa protein Ab-like [K03283]
136414534: major heat shock 70 kDa protein Ab-like [K03283]
136414535: heat shock protein 68-like [K03283]
136416135: heat shock 70 kDa protein cognate 4-like [K03283]
Hsc70-4 (136417556): (RefSeq) heat shock 70 kDa protein cognate 4 [K03283]
136417862: uncharacterized protein [K03283]
136419147: heat shock protein 68-like [K03283]
136411502: alpha-crystallin B chain-like [K09542]
136416698: heat shock protein 27-like [K09542]
136417476: protein lethal(2)essential for life-like [K09542]
l(2)efl (136417712): (RefSeq) protein lethal(2)essential for life isoform X1 [K09542]
136418061: protein lethal(2)essential for life-like [K09542]
136419279: alpha-crystallin A chain-like [K09542]
136419280: protein lethal(2)essential for life-like [K09542]
136419281: heat shock protein 27-like [K09542]
HDAC1 (136411577): (RefSeq) histone deacetylase HDAC1 isoform X1 [K06067; EC 3.5.1.98]
fkh (136413723): (RefSeq) protein fork head [K08035]
136411906: adenylate cyclase type 2-like [K01768; EC 4.6.1.1]
136408399: mitochondrial disaggregase-like isoform X1 [K03695]
SNF4Agamma (136412203)
